XMP biosynthesis via de novo pathway in Symbiodinium necroappetens

Class: Purine metabolism. Proteins placed by automatic annotation (unreviewed entries).

Sub-pathway: XMP from IMP
Step 1 of 1: IMP dehydrogenase (EC 1.1.1.205). Genes: purL (SNEC2469_LOCUS9758, A0A812PXY3), impdh (SNEC2469_LOCUS19885, A0A812WV07)
  IMP + NAD(+) + H2O = XMP + NADH + H(+) [RHEA:11708]
